Vitamin B6 metabolism in Photorhabdus luminescens H1 H1 C1
Subsystem of AGORA2 Photorhabdus luminescens H1 H1 C1, a genome-scale metabolic model of Photorhabdus luminescens H1 H1 C1, version 2.01. It holds 13 reactions and 9 genes.
Reactions are grouped by the subsystem they have in other AGORA2 strains.

1. Erythrose 4-phosphate dehydrogenase (E4PD), EC 1.2.1.72
   D-Erythrose 4-phosphate + H2O + NAD+ ⇌ 4-Phospho-D-erythronate + 2 H+ + NADH  (cytoplasm)
   Genes: C6H66_RS07010 or C6H66_RS21050

2. Erythronate 4-phosphate (4per) dehydrogenase (PERD), EC 1.1.1.290
   4-Phospho-D-erythronate + NAD+ ⇌ H+ + NADH + 2-Oxo-3-hydroxy-4-phosphobutanoate  (cytoplasm)
   Genes: C6H66_RS19220

3. O-Phospho-4-hydroxy-L-threonine:2-oxoglutarate aminotransferase (OHPBAT), EC 2.6.1.52
   L-glutamate + 2-Oxo-3-hydroxy-4-phosphobutanoate ⇌ 2-Oxoglutarate + O-Phospho-4-hydroxy-L-threonine  (cytoplasm)
   Genes: C6H66_RS05055

4. 4-Hydroxy-L-threonine synthase (4HTHRS), EC 4.2.3.1
   H2O + O-Phospho-4-hydroxy-L-threonine → 4-Hydroxy-L-threonine + phosphate  (cytoplasm)
   Genes: C6H66_RS07300

5. NAD-dependent threonine 4-phosphate dehydrogenase (PHTHRDH), EC 1.1.1.262
   NAD+ + O-Phospho-4-hydroxy-L-threonine ⇌ 2-Amino-3-oxo-4-phosphonooxybutyrate + H+ + NADH  (cytoplasm)
   Genes: C6H66_RS07485

6. pyridoxine 5-phosphate synthase (PDX5PSYN), EC 2.6.99.2
   3-Amino-2-oxopropyl phosphate + 1-deoxy-D-xylulose 5-phosphate → 2 H2O + H+ + Pyridoxine 5-phosphate + phosphate  (cytoplasm)
   Genes: C6H66_RS11645

7. Pyridoxine 5-Phosphate Oxidase (PDX5PO), EC 1.4.3.5
   O2 + Pyridoxine 5-phosphate → Hydrogen peroxide + Pyridoxal 5-phosphate  (cytoplasm)
   Genes: C6H66_RS06800

8. pyridoxine 5-phosphate oxidase (anaerboic (PDX5PO2), EC 1.4.3.5
   NAD+ + Pyridoxine 5-phosphate → H+ + NADH + Pyridoxal 5-phosphate  (cytoplasm)

9. Pyridoxine biosynthesis glutamine amidotransferase (PLPS), EC 2.4.2.-
   Glyceraldehyde 3-phosphate + L-glutamine + D-ribulose 5-phosphate(2-) → L-glutamate + 3 H2O + H+ + phosphate + Pyridoxal 5-phosphate  (cytoplasm)

10. Pyridoxamine Kinase (PYDAMK), EC 2.7.1.35
   ATP + Pyridoxamine → ADP + H+ + Pyridoxamine 5-phosphate  (cytoplasm)
   Genes: C6H66_RS06810

11. Pyridoxamine 5-Phosphate Oxidase (PYAM5POr), EC 1.4.3.5
   H2O + O2 + Pyridoxamine 5-phosphate → Hydrogen peroxide + Ammonium + Pyridoxal 5-phosphate  (cytoplasm)
   Genes: C6H66_RS06800

12. Pyridoxal Kinase (PYDXK), EC 2.7.1.35
   ATP + Pyridoxal → ADP + H+ + Pyridoxal 5-phosphate  (cytoplasm)
   Genes: C6H66_RS06810

13. Pyridoxine Kinase (PYDXNK), EC 2.7.1.35
   ATP + Pyridoxine → ADP + H+ + Pyridoxine 5-phosphate  (cytoplasm)
   Genes: C6H66_RS06810